Pentose phosphate pathway - Anopheles darlingi (American malaria mosquito)
KEGG pathway adar00030
Organism: Anopheles darlingi (American malaria mosquito) (Eukaryotes > Animals > Insects > Diptera)
Projected from a reference pathway through KEGG orthologs, so not all of it need apply to this organism.
Only part of this genome's gene assignments is listed here.
Class: Metabolism > Carbohydrate metabolism

The pentose phosphate pathway is a process of glucose turnover that produces NADPH as reducing equivalents and pentoses as essential parts of nucleotides. There are two different phases in the pathway. One is irreversible oxidative phase in which glucose-6P is converted to ribulose-5P by oxidative decarboxylation, and NADPH is generated. The other is reversible non-oxidative phase in which phosphorylated sugars are interconverted to generate xylulose-5P, ribulose-5P, and ribose-5P. Phosphoribosyl pyrophosphate (PRPP) formed from ribose-5P is an activated compound used in the biosynthesis of histidine and purine/pyrimidine nucleotides. This pathway map also shows the Entner-Doudoroff pathway where 6-P-gluconate is dehydrated and then cleaved into pyruvate and glyceraldehyde-3P.

Pentose phosphate pathway, oxidative phase, glucose-6P => ribulose-5P (module M00006, complete in this genome):
1. beta-D-Glucose 6-phosphate => D-Glucono-1,5-lactone 6-phosphate. beta-D-Glucose 6-phosphate + NADP+ <=> D-Glucono-1,5-lactone 6-phosphate + NADPH + H+ (R02736, EC 1.1.1.363, 1.1.1.49). Catalysed by glucose-6-phosphate 1-dehydrogenase: Zw (125956097). Alternatively: beta-D-Glucose 6-phosphate + NAD+ <=> D-Glucono-1,5-lactone 6-phosphate + NADH + H+ (R10907, EC 1.1.1.363). Catalysed by glucose-6-phosphate 1-dehydrogenase: Zw.
2. D-Glucono-1,5-lactone 6-phosphate => 6-Phospho-D-gluconate. D-Glucono-1,5-lactone 6-phosphate + H2O <=> 6-Phospho-D-gluconate (R02035, EC 3.1.1.31). Catalysed by 6-phosphogluconolactonase: 125954000.
3. 6-Phospho-D-gluconate => D-Ribulose 5-phosphate. 6-Phospho-D-gluconate + NADP+ <=> D-Ribulose 5-phosphate + CO2 + NADPH + H+ (R01528, EC 1.1.1.44). Catalysed by 6-phosphogluconate dehydrogenase: Pgd (125949035). Alternatively: 6-Phospho-D-gluconate + NAD+ <=> D-Ribulose 5-phosphate + CO2 + NADH + H+ (R10221, EC 1.1.1.343). Catalysed by 6-phosphogluconate dehydrogenase: Pgd.

Pentose phosphate pathway, non-oxidative phase, fructose-6P => ribose-5P (module M00007, complete in this genome):
1. D-Fructose 6-phosphate + D-Glyceraldehyde 3-phosphate <=> D-Erythrose 4-phosphate + D-Xylulose 5-phosphate (R01067, EC 2.2.1.1). Catalysed by transketolase: 125955912.
2. D-Erythrose 4-phosphate + D-Fructose 6-phosphate <=> Sedoheptulose 7-phosphate + D-Glyceraldehyde 3-phosphate. Sedoheptulose 7-phosphate + D-Glyceraldehyde 3-phosphate <=> D-Erythrose 4-phosphate + D-Fructose 6-phosphate (R08575, EC 2.2.1.2). Catalysed by transaldolase: Taldo (125956997).
3. Sedoheptulose 7-phosphate + D-Glyceraldehyde 3-phosphate <=> D-Ribose 5-phosphate + D-Xylulose 5-phosphate (R01641, EC 2.2.1.1). Catalysed by transketolase: 125955912.
4. D-Xylulose 5-phosphate <=> D-Ribulose 5-phosphate. Reaction R01529.
5. D-Ribulose 5-phosphate <=> D-Ribose 5-phosphate. D-Ribose 5-phosphate <=> D-Ribulose 5-phosphate (R01056, EC 5.3.1.6). Catalysed by ribose 5-phosphate isomerase A: Rpi (125953349).

Pentose phosphate pathway (Pentose phosphate cycle) (module M00004, partly present):
1. beta-D-Glucose 6-phosphate => D-Glucono-1,5-lactone 6-phosphate. Reaction R02736 (Zw), as in step 1 of module M00006. Alternatively: Reaction R10907 (Zw), as in step 1 of module M00006.
2. D-Glucono-1,5-lactone 6-phosphate => 6-Phospho-D-gluconate. Reaction R02035 (125954000), as in step 2 of module M00006.
3. 6-Phospho-D-gluconate => D-Ribulose 5-phosphate. Reaction R01528 (Pgd), as in step 3 of module M00006. Alternatively: Reaction R10221 (Pgd), as in step 3 of module M00006.
4. D-Ribulose 5-phosphate <=> D-Xylulose 5-phosphate. Reaction R01529.
5. From the product of step 3: D-Ribulose 5-phosphate <=> D-Ribose 5-phosphate. Reaction R01056 (Rpi), as in step 5 of module M00007.
6. D-Ribose 5-phosphate + D-Xylulose 5-phosphate <=> Sedoheptulose 7-phosphate + D-Glyceraldehyde 3-phosphate. Reaction R01641 (125955912), as in step 3 of module M00007.
7. Sedoheptulose 7-phosphate + D-Glyceraldehyde 3-phosphate <=> D-Erythrose 4-phosphate + D-Fructose 6-phosphate. Reaction R08575 (Taldo), as in step 2 of module M00007.
8. D-Erythrose 4-phosphate + D-Xylulose 5-phosphate <=> D-Fructose 6-phosphate + D-Glyceraldehyde 3-phosphate. Reaction R01067 (125955912), as in step 1 of module M00007.
9. D-Fructose 6-phosphate <=> alpha-D-Glucose 6-phosphate. alpha-D-Glucose 6-phosphate <=> D-Fructose 6-phosphate (R13199, EC 5.3.1.9). Catalysed by glucose-6-phosphate isomerase: Pgi (125953433).
10. alpha-D-Glucose 6-phosphate <=> beta-D-Glucose 6-phosphate (R02739, EC 5.3.1.9). Catalysed by glucose-6-phosphate isomerase: Pgi.

Further reactions:
- D-Fructose 6-phosphate => D-Fructose 1,6-bisphosphate. ATP + D-Fructose 6-phosphate <=> ADP + D-Fructose 1,6-bisphosphate (R00756, EC 2.7.1.11). Catalysed by 6-phosphofructokinase 1: Pfk (125954902).
- D-Fructose 1,6-bisphosphate <=> D-Glyceraldehyde 3-phosphate. D-Fructose 1,6-bisphosphate <=> Glycerone phosphate + D-Glyceraldehyde 3-phosphate (R01068, EC 4.1.2.13). Catalysed by fructose-bisphosphate aldolase, class I: Ald1 (125949538).
- D-Ribose 5-phosphate <=> 5-Phospho-alpha-D-ribose 1-diphosphate. ATP + D-Ribose 5-phosphate <=> AMP + 5-Phospho-alpha-D-ribose 1-diphosphate (R01049, EC 2.7.6.1). Catalysed by ribose-phosphate pyrophosphokinase: Prps (125955813).
- alpha-D-Glucose 6-phosphate <=> beta-D-Fructose 6-phosphate (R02740, EC 5.3.1.9). Catalysed by glucose-6-phosphate isomerase: Pgi.
- D-Glycerate => 2-Phospho-D-glycerate. D-Glycerate + ATP <=> 2-Phospho-D-glycerate + ADP (R08572, EC 2.7.1.165). Catalysed by glycerate 2-kinase: 125952646.
- D-Ribose <=> D-Ribose 5-phosphate. ATP + D-Ribose <=> ADP + D-Ribose 5-phosphate (R01051, EC 2.7.1.15). Catalysed by ribokinase: 125949762.
- alpha-D-Ribose 1-phosphate <=> D-Ribose 5-phosphate (R01057, EC 5.4.2.2). Catalysed by phosphoglucomutase: Pgm1 (125956739).
- Deoxyribose <=> 2-Deoxy-D-ribose 5-phosphate. 2-Deoxy-D-ribose 5-phosphate + ADP <=> Deoxyribose + ATP (R02750, EC 2.7.1.15). Catalysed by ribokinase: 125949762.

Modules complete in this genome:
- PRPP biosynthesis, ribose-5P => PRPP (M00005)
- Pentose phosphate pathway, oxidative phase, glucose-6P => ribulose-5P (M00006)
- Pentose phosphate pathway, non-oxidative phase, fructose-6P => ribose-5P (M00007)
